XMP biosynthesis via de novo pathway in Lysobacter capsici AZ78

Class: Purine metabolism. Proteins placed by automatic annotation (unreviewed entries).

Sub-pathway: XMP from IMP
Step 1 of 1: IMP dehydrogenase (EC 1.1.1.205). Genes: guaB (AZ78_0776, A0A120AFL6)
  IMP + NAD(+) + H2O = XMP + NADH + H(+) [RHEA:11708]
